# Quorum sensing - Candidatus Thioglobus autotrophicus
KEGG pathway tho02024
Organism: Candidatus Thioglobus autotrophicus (Prokaryotes > Bacteria > other Gammaproteobacteria > Thioglobus)
Genes are placed on KEGG's reference pathway by orthology. The organism may not use every step.
Class: Cellular Processes > Cellular community - prokaryotes

## Genes
  SP60_06040: anthranilate synthase component I [K01657; EC 4.1.3.27]
  SP60_02960: anthranilate synthase component II [K01658; EC 4.1.3.27]
  SP60_01520: phospho-2-dehydro-3-deoxyheptonate aldolase [K01626; EC 2.5.1.54]
  SP60_02180: hypothetical protein [K01897; EC 6.2.1.3]
  SP60_07820: hypothetical protein [K09823]
  SP60_06085: diaminohydroxyphosphoribosylaminopyrimidine deaminase [K11752; EC 3.5.4.26, 1.1.1.193]
  SP60_03730: membrane protein insertase [K03217]
  SP60_06000: preprotein translocase subunit SecE [K03073]
  SP60_04000: preprotein translocase subunit SecG [K03075]
  SP60_05340: preprotein translocase subunit SecY [K03076]
  SP60_03460: preprotein translocase subunit YajC [K03210]
  secA (SP60_04085): preprotein translocase subunit SecA [K03070; EC 7.4.2.8]
  SP60_06255: cell division protein FtsY [K03110]
  SP60_07410: signal recognition particle [K03106; EC 3.6.5.4]
